A KEGG organism pathway
Organism: Leucobacter allii (Prokaryotes > Bacteria > Actinomycetota > Leucobacter)
The steps and any description are KEGG's general ones. This genome's genes are matched to them by orthology.

[Reactions]
2-Oxo-3-hydroxy-4-phosphobutanoate <=> O-Phospho-4-hydroxy-L-threonine. O-Phospho-4-hydroxy-L-threonine + 2-Oxoglutarate <=> 2-Oxo-3-hydroxy-4-phosphobutanoate + L-Glutamate (R05085, EC 2.6.1.52). Catalysed by phosphoserine aminotransferase: serC (MUN78_12075).
O-Phospho-4-hydroxy-L-threonine => 4-Hydroxy-L-threonine. O-Phospho-4-hydroxy-L-threonine + H2O <=> 4-Hydroxy-L-threonine + Orthophosphate (R05086, EC 4.2.3.1). Catalysed by threonine synthase: thrC (MUN78_05545), MUN78_14870.
Pyridoxine <=> Pyridoxal. Pyridoxine + NADP+ <=> Pyridoxal + NADPH + H+ (R01708, EC 1.1.1.65). Catalysed by pyridoxine 4-dehydrogenase: MUN78_11910.
Pyridoxal => Pyridoxal phosphate. ATP + Pyridoxal <=> ADP + Pyridoxal phosphate (R00174, EC 2.7.1.35). Catalysed by pyridoxine kinase: pdxY (MUN78_06170).
Pyridoxine => Pyridoxine phosphate. ATP + Pyridoxine <=> ADP + Pyridoxine phosphate (R01909, EC 2.7.1.35). Catalysed by pyridoxine kinase: pdxY.
Pyridoxamine => Pyridoxamine phosphate. ATP + Pyridoxamine <=> ADP + Pyridoxamine phosphate (R02493, EC 2.7.1.35). Catalysed by pyridoxine kinase: pdxY.

This pathway is Vitamin B6 metabolism - Leucobacter allii.
KEGG pathway lall00750
Class: Metabolism > Metabolism of cofactors and vitamins
